# ONIVA03G33740 targets

Organism: Oryza nivara
Source: PlantRegMap
Method: promoter scan with the factor's binding motif, no further support

Genes with the motif in their promoter (182):
ONIVA05G19680, ONIVA04G01080, ONIVA02G15240, ONIVA07G15540, ONIVA01G47460, ONIVA10G00580, ONIVA04G08570, ONIVA09G12790, ONIVA02G07980, ONIVA07G04660, ONIVA03G12150, ONIVA06G05020, ONIVA03G26180, ONIVA02G10890, ONIVA03G29210, ONIVA03G07060, ONIVA05G19230, ONIVA05G30270, ONIVA08G04330, ONIVA02G37640, ONIVA10G18130, ONIVA01G15190, ONIVA12G16340, EPlONIG00000000835, ONIVA05G21770,
ONIVA01G21340, ONIVA01G28500, ONIVA04G28770, ONIVA01G38390, ONIVA06G13130, ONIVA07G13120, ONIVA03G27570, ONIVA03G23010, ONIVA10G13130, ONIVA05G27250, ONIVA07G20440, ONIVA09G17870, ONIVA01G44320, ONIVA10G19370, ONIVA04G28910, ONIVA09G14730, ONIVA10G21530, ONIVA03G21400, ONIVA07G24750, ONIVA02G13230, ONIVA08G13860, ONIVA03G21810, ONIVA01G25940, ONIVA08G06200, ONIVA08G09410,
ONIVA12G18350, ONIVA07G18570, ONIVA04G12380, ONIVA03G12540, ONIVA07G06870, ONIVA05G27190, ONIVA06G17880, ONIVA01G23700, ONIVA10G16760, EPlONIG00000000656, EPlONIG00000000096, ONIVA05G16540, ONIVA07G04410, ONIVA07G10310, EPlONIG00000000770, ONIVA03G27360, ONIVA07G06960, ONIVA01G06350, ONIVA01G18410, ONIVA01G21090, ONIVA10G17400, ONIVA08G00970, ONIVA07G19540, ONIVA05G10580, ONIVA03G16860,
ONIVA11G20630, ONIVA11G07480, ONIVA03G06280, ONIVA01G00160, ONIVA11G19370, ONIVA06G23800, ONIVA03G32520, ONIVA11G21000, ONIVA02G29580, ONIVA02G16910, ONIVA01G11130, ONIVA02G06320, ONIVA09G02540, ONIVA08G13220, ONIVA01G12520, ONIVA01G44330, ONIVA09G10780, ONIVA12G13530, ONIVA03G27560, ONIVA03G14630, ONIVA04G07770, ONIVA01G08110, ONIVA02G23800, ONIVA05G22640, ONIVA11G20910,
ONIVA06G02410, ONIVA02G10930, ONIVA08G26650, ONIVA05G27480, ONIVA04G28090, ONIVA11G05470, ONIVA01G36200, ONIVA02G01410, ONIVA12G01240, ONIVA02G12420, ONIVA10G00800, ONIVA06G23690, EPlONIG00000000072, ONIVA06G01740, ONIVA10G14960, ONIVA02G35680, ONIVA07G17250, ONIVA08G14450, ONIVA04G08660, ONIVA02G03670, ONIVA03G08930, ONIVA08G24670, ONIVA06G08330, ONIVA01G04220, ONIVA10G19980,
ONIVA03G08400, ONIVA09G05520, ONIVA12G08790, ONIVA02G36740, ONIVA10G10140, ONIVA03G26430, ONIVA04G03060, ONIVA11G08990, ONIVA08G18220, ONIVA02G37800, ONIVA08G16090, ONIVA05G21240, ONIVA04G20680, EPlONIG00000000859, ONIVA11G17690, ONIVA07G25870, ONIVA02G38020, ONIVA01G18780, ONIVA10G18690, ONIVA12G01010, ONIVA08G20230, ONIVA11G23030, EPlONIG00000000719, ONIVA12G18950, ONIVA03G01920,
ONIVA11G08470, EPlONIG00000000311, ONIVA03G40730, ONIVA11G19720, ONIVA06G28210, ONIVA01G12900, ONIVA01G45970, ONIVA06G14490, ONIVA04G23820, ONIVA03G04010, ONIVA12G06590, ONIVA02G06140, ONIVA03G23550, ONIVA01G39420, ONIVA03G20990, ONIVA03G25460, ONIVA03G01910, ONIVA08G21880, ONIVA01G20100, ONIVA02G15860, ONIVA08G09530, ONIVA03G36570, ONIVA10G06300, ONIVA03G01650, ONIVA09G04210,
ONIVA05G20800, ONIVA10G05870, ONIVA12G18340, EPlONIG00000000018, EPlONIG00000001108, ONIVA09G03110, ONIVA04G04390
